L-homomethionine biosynthesis

Organism: Brassica rapa FPsc
Source: Brapa_FPscCyc table of 20180702 (computationally predicted pathway/genome database)

Identifier: PWY-1186
Synonyms: L-methionine chain elongation pathway; methionine chain elongation pathway
Pathway class: Other Amino Acid Biosynthesis
Linked pathways: L-homomethionine -> aliphatic glucosinolate biosynthesis, side chain elongation cycle -> glucosinolate biosynthesis from homomethionine
Evidence in the reference record: experimental
References: PMID 11706188, 12049923, 17056707

Summary (from the reference record of this pathway):
Homomethionine is a non-protein amino acid. Homomethionine is synthesized from methionine via chain elongation. Transamination of methionine first forms a 2-oxo acid. The 2-oxo acid is then extended by one methyl group by a condensation reaction, an isomerization reaction, and a oxidative decarboxylation reaction. The newly formed 2-oxo acid can be transaminated to homomethionine or undergo further cycles of condensation, isomerization and oxidative decarboxylation to form di, tri, tetra, penta, and hexahomomethionines. Mono, di, tri, tetra, penta, and hexahomomethionines are precursors for aliphatic glucosinolates biosynthesis in Arabidopsis. The cytosolic recycled methionine (S-adenosyl-L-methionine cycle II), not the plastid-located de novo synthesized methionine, is believed to be the substrate for methionine chain elongation and glucosinolate biosynthesis [PMID 17056707]. First, the first enzyme in the chain elongation pathway, methionine-oxo-acid transaminase (AT-BCAT4), is cytosolic. Second, the gene expressions of AT-BCAT4 and the two cytosolic methionine synthase, involved in the SAM cycle, are strongly co-regulated.

Reactions in order:
1. L-methionine + a 2-oxo carboxylate <=> 4-(methylsulfanyl)-2-oxobutanoate + a proteinogenic amino acid (EC 2.6.1.88; R15-RXN)
   enzyme: methionine-oxo-acid transaminase, encoded by Brara.A02171, Brara.C03755, Brara.E02232, Brara.F00325, Brara.F01572, Brara.H00263
2. 4-(methylsulfanyl)-2-oxobutanoate + acetyl-CoA + H2O => H+ + 2-(2'-methylthio)ethylmalate + coenzyme A (EC 2.3.3.c; RXN-2202)
   enzyme: 2-(2'-methylthio)ethylmalate synthase, encoded by Brara.B02550, Brara.B02633, Brara.B02634, Brara.B03732, Brara.C04199, Brara.C04200
3. 2-(2'-methylthio)ethylmalate <=> 2-(2'-methylthio)ethylmaleate + H2O (RXN-18182)
   no enzyme is linked to this step in the database
4. 2-(2'-methylthio)ethylmaleate + H2O <=> 3-(2'-methylthio)ethylmalate (RXN-18183)
   no enzyme is linked to this step in the database
5. 3-(2'-methylthio)ethylmalate + NAD+ => 2-[2-(methylthio)ethyl]-3-oxobutanedioate + NADH + H+ (EC 1.1.1; RXN-2204)
   no enzyme is linked to this step in the database
6. 2-[2-(methylthio)ethyl]-3-oxobutanedioate + H+ => 5-(methylthio)-2-oxopentanoate + CO2 (RXN-18198; spontaneous)
7. 5-(methylthio)-2-oxopentanoate + a proteinogenic amino acid <=> L-homomethionine + a 2-oxo carboxylate (EC 2.6.1; RXN-2205)
   enzyme: 2-oxo-5-methylthiopentanoate aminotransferase, encoded by Brara.A02171, Brara.F01572

Genes (12): Brara.A02171, Brara.C03755, Brara.E02232, Brara.F00325, Brara.F01572, Brara.H00263, Brara.B02550, Brara.B02633, Brara.B02634, Brara.B03732, Brara.C04199, Brara.C04200
